Lipooligosaccharide biosynthesis in Pandoraea bronchicola

Class: Bacterial outer membrane biogenesis. Proteins placed by automatic annotation (unreviewed entries).

Other members. Genes: PBR20603_03992 (A0A5E5BWM2)
